Chorismate biosynthesis in Bisgaardia hudsonensis

Class: Metabolic intermediate biosynthesis. Proteins placed by automatic annotation (unreviewed entries).

Sub-pathway: chorismate from D-erythrose 4-phosphate and phosphoenolpyruvate
Step 1 of 7: 3-deoxy-7-phosphoheptulonate synthase (EC 2.5.1.54). Genes: EV697_10251 (A0A4R2N0Y4), EV697_102207 (A0A4R2N191)
  D-erythrose 4-phosphate + phosphoenolpyruvate + H2O = 7-phospho-2-dehydro-3-deoxy-D-arabino-heptonate + phosphate [RHEA:14717]
Step 2 of 7: 3-dehydroquinate synthase (EC 4.2.3.4). Genes: aroB (EV697_103128, A0A4R2N0F2)
  7-phospho-2-dehydro-3-deoxy-D-arabino-heptonate = 3-dehydroquinate + phosphate [RHEA:21968]
Step 3 of 7: 3-dehydroquinate dehydratase (EC 4.2.1.10). Genes: aroQ (EV697_10578, A0A4R2MXJ3)
  3-dehydroquinate = 3-dehydroshikimate + H2O [RHEA:21096]
Step 4 of 7: shikimate dehydrogenase (NADP(+)) (EC 1.1.1.25). Genes: aroE (EV697_10720, A0A4R2MRJ7)
  shikimate + NADP(+) = 3-dehydroshikimate + NADPH + H(+) [RHEA:17737]
Step 5 of 7: shikimate kinase (EC 2.7.1.71). Genes: aroK (EV697_103129, A0A4R2N0A1)
  shikimate + ATP = 3-phosphoshikimate + ADP + H(+) [RHEA:13121]
Step 6 of 7: 3-phosphoshikimate 1-carboxyvinyltransferase (EC 2.5.1.19). Genes: aroA (EV697_101293, A0A4V2SJC2)
  3-phosphoshikimate + phosphoenolpyruvate = 5-O-(1-carboxyvinyl)-3-phosphoshikimate + phosphate [RHEA:21256]
Step 7 of 7: chorismate synthase (EC 4.2.3.5). Genes: aroC (EV697_103170, A0A4R2N0E1)
  5-O-(1-carboxyvinyl)-3-phosphoshikimate = chorismate + phosphate [RHEA:21020]
